Pentose phosphate pathway in Peterkaempfera bronchialis

Class: Carbohydrate degradation. Proteins placed by automatic annotation (unreviewed entries).

Sub-pathway: D-glyceraldehyde 3-phosphate and beta-D-fructose 6-phosphate from D-ribose 5-phosphate and D-xylulose 5-phosphate (non-oxidative stage)
Step 2 of 3: transaldolase (EC 2.2.1.2). Genes: tal (C7M71_014760, A0A345SXP8), tal (C7M71_023500, A0A345T1S1)
  D-sedoheptulose 7-phosphate + D-glyceraldehyde 3-phosphate = D-erythrose 4-phosphate + beta-D-fructose 6-phosphate [RHEA:17053]

Sub-pathway: D-ribulose 5-phosphate from D-glucose 6-phosphate (oxidative stage)
Step 1 of 3: glucose-6-phosphate dehydrogenase (NADP(+)) (EC 1.1.1.49); glucose-6-phosphate dehydrogenase [NAD(P)(+)] (EC 1.1.1.363). Genes: zwf (C7M71_023495, A0A345T1S0)
  D-glucose 6-phosphate + NADP(+) = 6-phospho-D-glucono-1,5-lactone + NADPH + H(+) [RHEA:15841]
Step 2 of 3: 6-phosphogluconolactonase (EC 3.1.1.31). Genes: pgl (C7M71_023485, A0A345T1R8)
  6-phospho-D-glucono-1,5-lactone + H2O = 6-phospho-D-gluconate + H(+) [RHEA:12556]
Step 3 of 3: phosphogluconate dehydrogenase (NADP(+)-dependent, decarboxylating) (EC 1.1.1.44). Genes: C7M71_003210 (A0A345SSB9)
  6-phospho-D-gluconate + NADP(+) = D-ribulose 5-phosphate + CO2 + NADPH [RHEA:10116]
